One subsystem of AGORA2 Corynebacterium accolens ATCC 49725, a genome-scale metabolic model of Corynebacterium accolens ATCC 49725, version 2.01: 12 reactions and 13 genes.

1. Hexosaminidase, EC 3.2.1.52
   N,N-diacetylchitobiose + H2O <=> 2 N-acetyl-D-glucosamine  (cytosol)
   Genes: HMPREF0276_RS08895

2. N-Acetyl-D-Mannosamine Kinase, EC 2.7.1.60
   N-acetyl-D-mannosamine + ATP => N-acetyl-D-mannosamine 6-phosphate(2-) + ADP + H+  (cytosol)
   Genes: HMPREF0276_RS08800

3. N-acetylmannosamine 6-phosphate epimerase, EC 5.1.3.9
   N-acetyl-D-mannosamine 6-phosphate(2-) <=> N-acetyl-D-glucosamine 6-phosphate(2-)  (cytosol)
   Genes: HMPREF0276_RS08795

4. N-Acetylglucosamine-6-Phosphate Deacetylase, EC 3.5.1.25
   N-acetyl-D-glucosamine 6-phosphate(2-) + H2O => Acetate + D-Glucosamine 6-phosphate  (cytosol)
   Genes: HMPREF0276_RS08780 or HMPREF0276_RS00555

5. Glucosamine-6-Phosphate Deaminase, EC 3.5.99.6
   D-Glucosamine 6-phosphate + H2O => D-Fructose 6-phosphate + Ammonium  (cytosol)
   Genes: HMPREF0276_RS00560 or HMPREF0276_RS08775

6. Glutamine-Fructose-6-Phosphate Transaminase, EC 2.6.1.16
   D-Fructose 6-phosphate + L-glutamine => D-Glucosamine 6-phosphate + L-glutamate  (cytosol)
   Genes: HMPREF0276_RS02635

7. UDP-N-Acetylglucosamine Diphosphorylase, EC 2.7.7.23
   N-Acetyl-D-glucosamine 1-phosphate + H+ + UTP => Diphosphate + UDP-N-acetyl-alpha-D-glucosamine(2-)  (cytosol)
   Genes: HMPREF0276_RS09575 and HMPREF0276_RS09575

8. UDP-N-acetylglucosamine 2-epimerase, EC 5.1.3.14
   UDP-N-acetyl-alpha-D-glucosamine(2-) <=> UDP-N-acetyl-D-mannosamine  (cytosol)

9. beta-1,4-N-acetylmannosaminyltransferase, EC 2.4.1.187
   UDP-N-acetyl-D-mannosamine + Undecaprenyl diphospho N-acetyl-glucosamine <=> N-Acetyl-beta-D-mannosaminyl-1,4-N-acetyl-D- glucosaminyldiphosphoundecaprenol + H+ + UDP  (cytosol)

10. UDP-N-Acetylglucosamine 4-Epimerase, EC 5.1.3.7
   UDP-N-acetyl-alpha-D-glucosamine(2-) <=> UDP-N-acetyl-D-galactosamine(2-)  (cytosol)
   Genes: HMPREF0276_RS00330 or HMPREF0276_RS06185

11. UDP-N-acetylglucosamine 1-carboxyvinyltransferase (EC 2.5.1.7)
   Phosphoenolpyruvate + UDP-N-acetyl-alpha-D-glucosamine(2-) <=> phosphate + UDP-N-acetyl-3-O-(1-carboxyvinyl)-D-glucosamine  (cytosol)
   Genes: HMPREF0276_RS08425

12. UDPgalactopyranose mutase, EC 5.4.99.9
   UDP-D-galactose(2-) => UDP-D-galacto-1,4-furanose  (cytosol)
   Genes: HMPREF0276_RS08625

Genes: HMPREF0276_RS08780, HMPREF0276_RS00555, HMPREF0276_RS08895, HMPREF0276_RS08795, HMPREF0276_RS08800, HMPREF0276_RS00560, HMPREF0276_RS08775, HMPREF0276_RS02635, HMPREF0276_RS00330, HMPREF0276_RS06185, HMPREF0276_RS08425, HMPREF0276_RS09575, HMPREF0276_RS08625

Subsystem: Aminosugar metabolism